Isopentenyl diphosphate biosynthesis via mevalonate pathway in Nocardia arthritidis

Class: Isoprenoid biosynthesis. Proteins placed by automatic annotation (unreviewed entries).

Other members. Genes: F5544_04355 (A0A6G9Y6B1), mvk (F5544_04365, A0A6G9Y6S7), mvk (F5544_24685, A0A6G9YHV7), F5544_24675 (A0A6G9YI02)
